Histamine H1 Receptor Activation (SMP0108002, PW109043)

Organism: Bos taurus
Category: Metabolite Pathway / Signaling
Propagated by homology from SMP0063452

Description
Histamine is a ubiquitous messenger molecule released from mast cells, basophils, enterochromaffin-like cells, and neurons. Its various actions are mediated by histamine receptors H1, H2, H3, and H4. Histamine receptor H1 belongs to the family of G-protein-coupled receptors (GPCRs), and it is expressed in smooth muscles, on vascular endothelial cells, in the heart, and in the central nervous system. It is linked to an intracellular G-protein (Gαq) that activates phospholipase C and the phosphatidylinositol (PIP2) signalling pathway which promotes inflammatory processes through calcium ion release and expression of the NF-κB immune response transcription factor. H1-antihistamines inactivate the H1 receptor and are administered to attenuate inflammatory process in order to treat conditions such as allergic rhinitis, allergic conjunctivitis, and urticaria. Upon binding by histamine, the H1 receptor allosterically activates the G-protein by exchanging GDP for GTP at the G-protein's alpha subunit (Gαq). This results in the dissociation of a Gαq-GTP monomer and a Gβγ dimer from the receptor . Gαq-GTP activates phospholipase C-beta which cleaves the membrane lipid phosphatidylinositol 4,5-bisphosphate (PIP2) into the secondary messengers inositol 1,4,5-trisphosphate (IP3) and diacylglycerol (DAG). IP3 diffuses through the cytoplasm to the ER and binds to the inositol 1,4,5-trisphosphate (Ins3P) receptor, releasing calcium from the endoplasmic reticulum into the cytoplasm. An increase in the calcium concentration results in increased mediator release and decreased mast cell stability. Both calcium and DAG activate the kinase activity of protein kinase C beta (PKC). Among many other functions, PKC activates NF-κB. This leads to increased antigen presentation and increased expression of pro-inflammatory cytokines, cell adhesion molecules, and chemotactic factors.

Reactions and transport
1. Transport: Calcium [Endoplasmic Reticulum] => Calcium [Cytoplasm]; transporter: Inositol 1,4,5-trisphosphate receptor type 1 (ITPR1)
2. Water + phosphatidylinositol 4,5-bisphosphate => 1,2-diacyl-sn-glycerol + Inositol 1,4,5-trisphosphate; catalyst: 1-phosphatidylinositol 4,5-bisphosphate phosphodiesterase beta-1 (PLCB1); in Cell Membrane
3. Histamine H1 receptor (Bos taurus)_Gαq (Bos taurus)_Guanosine diphosphate_Gβγ (Bos taurus) (GNG2, GNB1, HRH1, GNA11) => Gβγ (GNG2, GNB1) + Guanosine triphosphate_Gαq (Bos taurus) (GNA11) + Histamine_Histamine H1 receptor (Bos taurus) (HRH1); in Cell Membrane

Regulation
[Guanosine triphosphate:Gαq] activates (+) Phospholipase C, beta 1
Histamine activates (+) [Histamine H1 receptor:Gαq:Guanosine diphosphate:Gβγ]
1,2-Diacyl-sn-glycerol activates (+) protein kinase C beta
Inositol 1,4,5-trisphosphate activates (+) Inositol 1,4,5-trisphosphate receptor type 1 (ITPR1)
protein kinase C beta activates (+) Nuclear factor NF-kappa-B p105 subunit
Calcium activates (+) protein kinase C beta

Linked pathways
Mast Cells Release Histamine via Histamine

Proteins
Inositol 1,4,5-trisphosphate receptor type 1 (ITPR1, Q7M2U0); Guanine nucleotide-binding protein subunit alpha-11 (GNA11, Q2TA47); 1-phosphatidylinositol 4,5-bisphosphate phosphodiesterase beta-1 (PLCB1, P10894); Guanine nucleotide-binding protein G(I)/G(S)/G(O) subunit gamma-2 (GNG2, Q2KI31); Histamine H1 receptor (HRH1, P30546); Guanine nucleotide-binding protein G(I)/G(S)/G(T) subunit beta-1 (GNB1, Q3MHF1); NF-kappa-B inhibitor zeta (NFKBIZ, A7Z059); Protein kinase C beta type (PRKCB, A5D7N0)

Metabolites
1,2-diacyl-sn-glycerol; Calcium; Guanosine diphosphate; Guanosine triphosphate; Histamine; Inositol 1,4,5-trisphosphate; Water; phosphatidylinositol 4,5-bisphosphate

References
PMID 2455601, PMID 2211670, PMID 3083416, PMID 2414128, PMID 12486123, PMID 2506169, PMID 2499046, PMID 7626050, PMID 1722337, PMID 1905731, PMID 11584008, PMID 2174422, PMID 10724174, PMID 3755548, PMID 3045562, PMID 15010226